A KEGG organism pathway
Organism: Acidipropionibacterium virtanenii (Prokaryotes > Bacteria > Actinomycetota > Acidipropionibacterium)
Derived from the reference map by orthology, which does not show that the pathway is active here.

Interactions and regulation (reference wiring, genes placed by orthology):
  Key: -> activation, -| inhibition, => induced expression, =| repressed expression, --- binding, -+- dissociation, ..> indirect effect, -/- lost interaction, ... state change.
  ptsI -> crh/ptsH_1/ptsH_2 (phosphorylation)
  crh/ptsH_1/ptsH_2 -> bglF; mtlA; levE; manX; the complex of srlE_1/srlE_2 + srlB_2/srlB_1 + srlA_2/srlA_1; the complex of gatB_1/JS278_02510 [gatB] + gatC_1 + gatA_3/gatA_1; the complex of ulaA + cmtB + JS278_00452 [ulaB]; manZ (phosphorylation)
  levE is linked to D-Mannose 6-phosphate (relation type not given)
  manZ is linked to Fructoselysine 6-phosphate/Glucoselysine-6-phosphate (relation type not given)
  bglF is linked to Arbutin 6-phosphate/Salicin 6-phosphate (relation type not given)
  manX is linked to D-Galactosamine 6-phosphate (relation type not given)
  manX is linked to N-Acetyl-D-galactosamine 6-phosphate (relation type not given)
  The complex of gatB_1/JS278_02510 [gatB] + gatC_1 + gatA_3/gatA_1 is linked to Galactitol 1-phosphate (relation type not given)
  The complex of srlE_1/srlE_2 + srlB_2/srlB_1 + srlA_2/srlA_1 is linked to Sorbitol 6-phosphate (relation type not given)
  mtlA is linked to D-Mannitol 1-phosphate (relation type not given)
  The complex of ulaA + cmtB + JS278_00452 [ulaB] is linked to L-Ascorbate 6-phosphate (relation type not given)
  crh/ptsH_1/ptsH_2 -> fruA (phosphorylation)
  D-Mannose is linked to levE (relation type not given)
  Fructoselysine/Glucoselysine is linked to manZ (relation type not given)
  Arbutin/Salicin is linked to bglF (relation type not given)
  N-Acetyl-D-galactosamine is linked to manX (relation type not given)
  D-Galactosamine is linked to manX (relation type not given)
  D-Sorbitol is linked to the complex of srlE_1/srlE_2 + srlB_2/srlB_1 + srlA_2/srlA_1 (relation type not given)
  Galactitol is linked to the complex of gatB_1/JS278_02510 [gatB] + gatC_1 + gatA_3/gatA_1 (relation type not given)
  Mannitol is linked to mtlA (relation type not given)
  Ascorbate is linked to the complex of ulaA + cmtB + JS278_00452 [ulaB] (relation type not given)

Genes:
  ptsI (JS278_02519): Phosphoenolpyruvate-protein phosphotransferase [K08483; EC 2.7.3.9]
  crh (JS278_01312): HPr-like protein Crh [K02784]
  ptsH_1 (JS278_02518): Phosphocarrier protein HPr [K02784]
  ptsH_2 (JS278_02844): Phosphocarrier protein HPr [K02784]
  bglF (JS278_01560): PTS system beta-glucoside-specific EIIBCA component [K02757; EC 2.7.1.-]
  mtlA (JS278_01920): PTS system mannitol-specific EIICBA component [K02800; EC 2.7.1.197]
  levE (JS278_00462): PTS system fructose-specific EIIB component [K02794; EC 2.7.1.191]
  manZ (JS278_00463): PTS system mannose-specific EIID component [K19509]
  manX (JS278_00460): PTS system mannose-specific EIIAB component [K02744; EC 2.7.1.-]
  srlB_2 (JS278_02505): PTS system glucitol/sorbitol-specific EIIA component [K02781; EC 2.7.1.198]
  srlB_1 (JS278_01313): PTS system glucitol/sorbitol-specific EIIA component [K02781; EC 2.7.1.198]
  srlE_1 (JS278_01314): PTS system glucitol/sorbitol-specific EIIB component [K02782; EC 2.7.1.198]
  srlE_2 (JS278_02506): PTS system glucitol/sorbitol-specific EIIB component [K02782; EC 2.7.1.198]
  srlA_2 (JS278_02507): PTS system glucitol/sorbitol-specific EIIC component [K02783]
  srlA_1 (JS278_01315): PTS system glucitol/sorbitol-specific EIIC component [K02783]
  gatA_3 (JS278_02511): PTS system galactitol-specific EIIA component [K02773; EC 2.7.1.200]
  gatA_1 (JS278_00059): PTS system galactitol-specific EIIA component [K02773; EC 2.7.1.200]
  JS278_02510: hypothetical protein [K02774; EC 2.7.1.200]
  gatB_1 (JS278_00057): PTS system galactitol-specific EIIB component [K02774; EC 2.7.1.200]
  gatC_1 (JS278_00058): PTS system galactitol-specific EIIC component [K02775]
  cmtB (JS278_00451): Mannitol-specific cryptic phosphotransferase enzyme IIA component [K02821; EC 2.7.1.194]
  JS278_00452: hypothetical protein [K02822; EC 2.7.1.194]
  ulaA (JS278_00453): Ascorbate-specific PTS system EIIC component [K03475]
  fruA (JS278_02843): PTS system fructose-specific EIIABC component [K02770; EC 2.7.1.202]

Name of this pathway: Phosphotransferase system (PTS) - Acidipropionibacterium virtanenii
KEGG pathway acij02060
Class: Environmental Information Processing > Membrane transport
